# Integrated stress response (ISR) signaling pathway - Streptococcus dysgalactiae subsp. equisimilis RE378
KEGG pathway sda04156
Organism: Streptococcus dysgalactiae subsp. equisimilis RE378 (Prokaryotes > Bacteria > Bacilli > Streptococcus)
Projected from a reference pathway through KEGG orthologs, so not all of it need apply to this organism.
Class: Cellular Processes > Cell growth and death

## Genes
  GGS_0027: tRNA-Met [K14230]
  GGS_0028: tRNA-Met [K14230]
  GGS_0030: tRNA-Met [K14230]
  GGS_0101: tRNA-Met [K14230]
  dnaK (GGS_1645): molecular chaperone DnaK [K04043]
  groEL (GGS_1877): chaperonin [K04077; EC 5.6.1.7]
